Organism: Rubricella aquisinus. Proteins placed by automatic annotation (unreviewed entries).

Sub-pathway: D-glyceraldehyde 3-phosphate and glycerone phosphate from D-glucose
Step 2 of 4: glucose-6-phosphate isomerase (EC 5.3.1.9). Genes: pgi (FHS89_002732, A0A840WSQ0)
  alpha-D-glucose 6-phosphate = beta-D-fructose 6-phosphate [RHEA:11816]

Sub-pathway: D-glyceraldehyde 3-phosphate from glycerone phosphate
Step 1 of 1: triose-phosphate isomerase (EC 5.3.1.1). Genes: tpiA (FHS89_001828, A0A840WL33)
  D-glyceraldehyde 3-phosphate = dihydroxyacetone phosphate [RHEA:18585]

Sub-pathway: pyruvate from D-glyceraldehyde 3-phosphate
Step 2 of 5: phosphoglycerate kinase (EC 2.7.2.3). Genes: pgk (FHS89_002585, A0A840X1C6)
  (2R)-3-phosphoglycerate + ATP = (2R)-3-phospho-glyceroyl phosphate + ADP [RHEA:14801]
Step 3 of 5: phosphoglycerate mutase (2,3-diphosphoglycerate-dependent) (EC 5.4.2.11); phosphoglycerate mutase (2,3-diphosphoglycerate-independent) (EC 5.4.2.12). Genes: gpmI (FHS89_002838, A0A840X4R6)
  (2R)-2-phosphoglycerate = (2R)-3-phosphoglycerate [RHEA:15901]
Step 4 of 5: phosphopyruvate hydratase (EC 4.2.1.11). Genes: eno (FHS89_000970, A0A840WX89)
  (2R)-2-phosphoglycerate = phosphoenolpyruvate + H2O [RHEA:10164]
Step 5 of 5: pyruvate kinase (EC 2.7.1.40). Genes: FHS89_001011 (A0A840WKF3)
  pyruvate + ATP = phosphoenolpyruvate + ADP + H(+) [RHEA:18157]

Pathway: glycolysis (carbohydrate degradation) in Rubricella aquisinus.
